# Sulfur metabolism - Planctobacterium marinum
KEGG pathway pmaw00920
Organism: Planctobacterium marinum (Prokaryotes > Bacteria > other Gammaproteobacteria > Planctobacterium)
Projected from a reference pathway through KEGG orthologs, so not all of it need apply to this organism.
Only part of this genome's gene assignments is listed here.
Class: Metabolism > Energy metabolism

Sulfur is an essential element for life and the metabolism of organic sulfur compounds plays an important role in the global sulfur cycle. Sulfur occurs in various oxidation states ranging from +6 in sulfate to -2 in sulfide (H2S). Sulfate reduction can occur in both an energy consuming assimilatory pathway and an energy producing dissimilatory pathway. The assimilatory pathway, which is found in a wide range of organisms, produces reduced sulfur compounds for the biosynthesis of S-containing amino acids and does not lead to direct excretion of sulfide. In the dissimilatory pathway, which is restricted to obligatory anaerobic bacterial and archaeal lineages, sulfate (or sulfur) is the terminal electron acceptor of the respiratory chain producing large quantities of inorganic sulfide. Both pathways start from the activation of sulfate by reaction with ATP to form adenylyl sulfate (APS). In the assimilatory pathway APS is converted to 3'-phosphoadenylyl sulfate (PAPS) and then reduced to sulfite, and sulfite is further reduced to sulfide by the assimilatory sulfite reductase. In the dissimilatory pathway APS is directly reduced to sulfite, and sulfite is further reduced to sulfide by the dissimilatory sulfite reductase. The capacity for oxidation of sulfur is quite widespread among bacteria and archaea, comprising phototrophs and chemolithoautotrophs. The SOX (sulfur-oxidation) system is a well-known sulfur oxidation pathway and is found in both photosynthetic and non-photosynthetic sulfur-oxidizing bacteria. Green sulfur bacteria and purple sulfur bacteria carry out anoxygenic photosynthesis with reduced sulfur compounds such as sulfide and elemental sulfur, as well as thiosulfate (in some species with the SOX system), as the electron donor for photoautotrophic growth. In some chemolithoautotrophic sulfur oxidizers (such as Thiobacillus denitrificans), it has been suggested that dissimilatory sulfur reduction enzymes operate in the reverse direction, forming a sulfur oxidation pathway from sulfite to APS and then to sulfate.

## Assimilatory sulfate reduction, sulfate => H2S (module M00176, complete in this genome)
(1) Sulfate <=> Adenylyl sulfate. ATP + Sulfate <=> Diphosphate + Adenylyl sulfate (R00529, EC 2.7.7.4). Catalysed by sulfate adenylyltransferase subunit 1: MACH26_17210; sulfate adenylyltransferase subunit 2: cysD_1 (MACH26_03050), cysD_2 (MACH26_17240).
(2) Adenylyl sulfate => 3'-Phosphoadenylyl sulfate. ATP + Adenylyl sulfate <=> ADP + 3'-Phosphoadenylyl sulfate (R00509, EC 2.7.1.25). Catalysed by adenylylsulfate kinase: cysC (MACH26_17230).
(3) 3'-Phosphoadenylyl sulfate => Sulfite. Thioredoxin + 3'-Phosphoadenylyl sulfate <=> Thioredoxin disulfide + Sulfite + Adenosine 3',5'-bisphosphate (R02021, EC 1.8.4.8). Catalysed by phosphoadenosine phosphosulfate reductase: cysH (MACH26_34650).
(4) Sulfite <=> Hydrogen sulfide. Hydrogen sulfide + 3 NADP+ + 3 H2O <=> Sulfite + 3 NADPH + 3 H+ (R00858, EC 1.8.1.2). Catalysed by sulfite reductase (NADPH) flavoprotein alpha-component: cysJ (MACH26_34670); sulfite reductase (NADPH) hemoprotein beta-component: cysI (MACH26_34660).

## Cysteine biosynthesis, serine => cysteine (module M00021, complete in this genome)
(1) L-Serine => O-Acetyl-L-serine. L-Serine + Acetyl-CoA <=> O-Acetyl-L-serine + CoA (R00586, EC 2.3.1.30). Catalysed by serine O-acetyltransferase: cysE_1 (MACH26_29960), cysE_2 (MACH26_33680).
(2) O-Acetyl-L-serine + Hydrogen sulfide => L-Cysteine. O-Acetyl-L-serine + Hydrogen sulfide <=> L-Cysteine + Acetate (R00897, EC 2.5.1.47). Catalysed by cysteine synthase: cysK (MACH26_18070), MACH26_28770.

## Further reactions
- 3-(Methylthio)propanoyl-CoA => 3-(Methylthio)acryloyl-CoA. 3-(Methylthio)propanoyl-CoA + Acceptor <=> 3-(Methylthio)acryloyl-CoA + Reduced acceptor (R11130, EC 1.3.99.41). Catalysed by 3-(methylsulfanyl)propanoyl-CoA dehydrogenase: MACH26_07950.
- 3'-Phosphoadenylyl sulfate => Adenylyl sulfate. 3'-Phosphoadenylyl sulfate + H2O <=> Adenylyl sulfate + Orthophosphate (R00508, EC 3.1.3.7). Catalysed by 3'(2'), 5'-bisphosphate nucleotidase: MACH26_01070, cysQ (MACH26_17220).
- Thiosulfate => Sulfite. Thiosulfate + Cyanide ion <=> Sulfite + Thiocyanate (R01931, EC 2.8.1.1). Catalysed by thiosulfate/3-mercaptopyruvate sulfurtransferase: MACH26_29300; thiosulfate sulfurtransferase: glpE (MACH26_00670).
- L-Homoserine => O-Succinyl-L-homoserine. Succinyl-CoA + L-Homoserine <=> CoA + O-Succinyl-L-homoserine (R01777, EC 2.3.1.46). Catalysed by homoserine O-acetyltransferase/O-succinyltransferase: MACH26_06700; homoserine O-succinyltransferase/O-acetyltransferase: metA (MACH26_16320).

## Modules complete in this genome
- Cysteine biosynthesis, serine => cysteine (M00021)
- Assimilatory sulfate reduction, sulfate => H2S (M00176)
